Protein biosynthesis > ribosome biogenesis > rRNA biosynthesis > post-transcriptional rRNA modification > pseudouridylation > H/ACA small nucleolar ribonucleoprotein (snoRNP) rRNA pseudouridylation complex > core component Gar1
Phyllostachys edulis, MapMan bin assignment (PLAZA 5.0)

Identifier: 17.1.1.2.2.1.2
Parent bin: Protein biosynthesis > ribosome biogenesis > rRNA biosynthesis > post-transcriptional rRNA modification > pseudouridylation > H/ACA small nucleolar ribonucleoprotein (snoRNP) rRNA pseudouridylation complex

Genes assigned to this bin (4):
- PH02Gene04999
- PH02Gene11298
- PH02Gene35670
- PH02Gene44817
